A KEGG organism pathway
Organism: Priestia koreensis (Prokaryotes > Bacteria > Bacilli > Priestia)
Projected from a reference pathway through KEGG orthologs, so not all of it need apply to this organism.

[Reactions]
3-[(3aS,4S,5R,7aS)-5-Hydroxy-7a-methyl-1-oxooctahydro-1H-inden-4-yl]-3-oxopropanoyl-CoA => Acetyl-CoA + (3aS,4S,5R,7aS)-5-Hydroxy-7a-methyl-1-oxooctahydro-1H-indene-4-carboxyl-CoA. 3-[(3aS,4S,5R,7aS)-5-Hydroxy-7a-methyl-1-oxooctahydro-1H-inden-4-yl]-3-oxopropanoyl-CoA + CoA <=> (3aS,4S,5R,7aS)-5-Hydroxy-7a-methyl-1-oxooctahydro-1H-indene-4-carboxyl-CoA + Acetyl-CoA (R13479, EC 2.3.1.16). Catalysed by acetyl-CoA acyltransferase: IE339_15380, IE339_21680.
9-Carboxy-6-methyl-3,7-dioxononanoyl-CoA => Acetyl-CoA + 7-Carboxy-4-methyl-5-oxoheptanoyl-CoA. 9-Carboxy-6-methyl-3,7-dioxononanoyl-CoA + CoA <=> 7-Carboxy-4-methyl-5-oxoheptanoyl-CoA + Acetyl-CoA (R13483, EC 2.3.1.16). Catalysed by acetyl-CoA acyltransferase: IE339_15380, IE339_21680.
3,24-Dioxocholest-4-en-26-oyl-CoA => Propanoyl-CoA + 3-Oxochol-4-en-24-oyl-CoA. 3,24-Dioxocholest-4-en-26-oyl-CoA + CoA <=> 3-Oxochol-4-en-24-oyl-CoA + Propanoyl-CoA (R13467, EC 2.3.1.16). Catalysed by acetyl-CoA acyltransferase: IE339_15380, IE339_21680.
3,22-Dioxochol-4-en-24-oyl-CoA => Acetyl-CoA + 3-Oxopregnene-20-carboxyl-CoA. 3,22-Dioxochol-4-en-24-oyl-CoA + CoA <=> 3-Oxopregnene-20-carboxyl-CoA + Acetyl-CoA (R13471, EC 2.3.1.16). Catalysed by acetyl-CoA acyltransferase: IE339_15380, IE339_21680.

The pathway described above: Steroid degradation - Priestia koreensis
KEGG pathway pks00984
Class: Metabolism > Xenobiotics biodegradation and metabolism
